Organism: Lotus japonicus
Source: MapMan bin assignment (PLAZA 5.0)

ATPase component (1):
Lj1g0027884

MapMan bin: Chromatin organisation > nucleosome remodeling > ALC1 chromatin remodeling complex
Identifier: 12.4.5
Parent bin: Chromatin organisation > nucleosome remodeling
Child terms with annotated genes: Chromatin organisation > nucleosome remodeling > ALC1 chromatin remodeling complex > ATPase component ALC1 (1)
